Acetoin degradation in Streptomyces olivoverticillatus

Class: Ketone degradation. Proteins placed by automatic annotation (unreviewed entries).

Other members. Genes: FHS39_003464 (A0A7W7LRG3)
